Clusters of the STRING functional association network
Organism: Halomonas sp. Soap

Cilium: AQU84566.1 (Flagellar biosynthesis protein FlgN); AQU84567.1 (Flagellar biosynthesis anti-sigma factor FlgM); AQU84568.1 (Flagella basal body P-ring formation protein FlgA); AQU84569.1 (Flagellar biosynthesis protein FlgB); AQU84570.1 (Flagellar basal body rod protein FlgC); flgD (Flagellar basal body rod modification protein); AQU84572.1 (Flagellar biosynthesis protein FlgE); flgF (FlgF, with FlgB and C, makes up the proximal portion of the flagellar ); AQU84574.1 (Flagellar basal-body rod protein FlgG); flgH (Flagellar basal body L-ring protein); flgI (Flagellar biosynthesis protein FlgI); AQU84576.1 (Flagellar rod assembly protein/muramidase FlgJ); flgK (Flagellar hook protein); AQU84578.1 (Flagellar biosynthesis protein FlgL); AQU84579.1 (Flagellar biosynthetic protein FliR); fliQ (Flagellar biosynthetic protein FliQ); fliP (Flagellar biosynthetic protein FliP); AQU84582.1 (Flagellar biosynthetic protein FliO); AQU84583.1 (Flagellar motor switch protein FliN); AQU84584.1 (Flagellar motor switch protein FliM); AQU84585.1 (Flagellar basal body-associated protein FliL); AQU84586.1 (Hypothetical protein); AQU84587.1 (Flagellar export protein FliJ); AQU84588.1 (Flagellar protein export ATPase FliI); AQU84589.1 (Flagellar assembly protein FliH); AQU84590.1 (Flagellar motor switch protein FliG); AQU84591.1 (Flagellar M-ring protein FliF); fliE (Flagellar hook-basal body complex protein FliE); AQU84594.1 (Flagellar export chaperone FliS); flhB (Flagellar biosynthesis protein FlhB); flhA (Flagellar biosynthesis protein FlhA); AQU84611.1 (Flagellar biosynthesis protein FlhF); fliA (RNA polymerase sigma factor FliA); AQU84850.1 (Flagellar hook protein); AQU84852.1 (Flagellin)
Bacterial-type flagellum basal body, and Bacterial-type flagellum organization: AQU84568.1 (Flagella basal body P-ring formation protein FlgA); AQU84569.1 (Flagellar biosynthesis protein FlgB); AQU84570.1 (Flagellar basal body rod protein FlgC); flgD (Flagellar basal body rod modification protein); AQU84572.1 (Flagellar biosynthesis protein FlgE); flgF (FlgF, with FlgB and C, makes up the proximal portion of the flagellar ); AQU84574.1 (Flagellar basal-body rod protein FlgG); flgH (Flagellar basal body L-ring protein); flgI (Flagellar biosynthesis protein FlgI); AQU84576.1 (Flagellar rod assembly protein/muramidase FlgJ); AQU84579.1 (Flagellar biosynthetic protein FliR); fliQ (Flagellar biosynthetic protein FliQ); fliP (Flagellar biosynthetic protein FliP); AQU84582.1 (Flagellar biosynthetic protein FliO); AQU84583.1 (Flagellar motor switch protein FliN); AQU84584.1 (Flagellar motor switch protein FliM); AQU84585.1 (Flagellar basal body-associated protein FliL); AQU84586.1 (Hypothetical protein); AQU84587.1 (Flagellar export protein FliJ); AQU84588.1 (Flagellar protein export ATPase FliI); AQU84589.1 (Flagellar assembly protein FliH); AQU84590.1 (Flagellar motor switch protein FliG); AQU84591.1 (Flagellar M-ring protein FliF); fliE (Flagellar hook-basal body complex protein FliE)
Cytoskeletal motor activity, and Flagellar hook-length control protein FliK: AQU84582.1 (Flagellar biosynthetic protein FliO); AQU84583.1 (Flagellar motor switch protein FliN); AQU84584.1 (Flagellar motor switch protein FliM); AQU84585.1 (Flagellar basal body-associated protein FliL); AQU84586.1 (Hypothetical protein); AQU84587.1 (Flagellar export protein FliJ); AQU84588.1 (Flagellar protein export ATPase FliI); AQU84589.1 (Flagellar assembly protein FliH); AQU84590.1 (Flagellar motor switch protein FliG); AQU84591.1 (Flagellar M-ring protein FliF); fliE (Flagellar hook-basal body complex protein FliE)
Cytoskeletal motor activity: AQU84583.1 (Flagellar motor switch protein FliN); AQU84584.1 (Flagellar motor switch protein FliM); AQU84588.1 (Flagellar protein export ATPase FliI); AQU84589.1 (Flagellar assembly protein FliH); AQU84590.1 (Flagellar motor switch protein FliG); AQU84591.1 (Flagellar M-ring protein FliF)
Bacterial-type flagellum basal body, rod, and Flagellar hook-basal body protein, FlgE/F/G: AQU84568.1 (Flagella basal body P-ring formation protein FlgA); AQU84569.1 (Flagellar biosynthesis protein FlgB); AQU84570.1 (Flagellar basal body rod protein FlgC); flgD (Flagellar basal body rod modification protein); AQU84572.1 (Flagellar biosynthesis protein FlgE); flgF (FlgF, with FlgB and C, makes up the proximal portion of the flagellar ); AQU84574.1 (Flagellar basal-body rod protein FlgG); flgH (Flagellar basal body L-ring protein); flgI (Flagellar biosynthesis protein FlgI); AQU84576.1 (Flagellar rod assembly protein/muramidase FlgJ)
Flagella basal body rod protein: AQU84569.1 (Flagellar biosynthesis protein FlgB); AQU84570.1 (Flagellar basal body rod protein FlgC); flgD (Flagellar basal body rod modification protein); AQU84572.1 (Flagellar biosynthesis protein FlgE); flgF (FlgF, with FlgB and C, makes up the proximal portion of the flagellar )
Mixed, incl. Bacterial-type flagellum hook, and Sigma-70 region 3: AQU84566.1 (Flagellar biosynthesis protein FlgN); AQU84567.1 (Flagellar biosynthesis anti-sigma factor FlgM); flgK (Flagellar hook protein); AQU84578.1 (Flagellar biosynthesis protein FlgL); AQU84594.1 (Flagellar export chaperone FliS); fliA (RNA polymerase sigma factor FliA)
Regulation of organelle assembly, and PilZ domain: AQU85287.1 (Phosphohydrolase); AQU84596.1 (Flagellar hook-length control protein FliK); AQU84597.1 (Flagellar protein FhlB); flhD (Flagellar transcriptional regulator FlhD); flhC (Transcriptional regulator FlhC)
Mixed, incl. DNA polymerase III epsilon subunit, exonuclease domain, and Sodium/solute symporter: AQU82303.1 (Histidine kinase); AQU82304.1 (Hypothetical protein); AQU82305.1 (DNA polymerase III subunit epsilon); AQU82306.1 (Two-component system response regulator); AQU82307.1 (Hypothetical protein)
Mixed, incl. Multidrug and toxic compound extrusion MepA-like, and Transcription regulators MarR/SlyA-like: AQU84028.1 (Hypothetical protein); AQU84029.1 (Sigma factor SigB regulation protein RsbQ); AQU84030.1 (Diguanylate cyclase); AQU84031.1 (Multidrug efflux protein); AQU84032.1 (MarR family transcriptional regulator)
Mixed, incl. Pilus assembly, and Type II protein secretion system complex: AQU82050.1 (YraN family protein); AQU82076.1 (DNA internalization-related competence protein ComEC/Rec2); AQU82098.1 (Pilus assembly protein PilZ); B2G49_05870 (Transposase); AQU82286.1 (Amidophosphoribosyltransferase); AQU82339.1 (Prepilin peptidase); AQU82340.1 (Type II secretion system protein F); AQU82341.1 (Type IV-A pilus assembly ATPase PilB); AQU82342.1 (Hypothetical protein); AQU82968.1 (Competence protein ComEA); AQU83040.1 (Diguanylate phosphodiesterase, EAL domain protein); AQU83400.1 (Type II and III secretion system protein); AQU83401.1 (Pilus assembly protein PilP); AQU83402.1 (Pilus assembly protein PilO); AQU83403.1 (Fimbrial assembly protein); AQU83404.1 (Pilus assembly protein PilM); AQU83479.1 (DNA protecting protein DprA); AQU83480.1 (Peptidoglycan-binding protein); trpS (tryptophan--tRNA ligase); AQU83649.1 (Hypothetical protein); AQU83650.1 (Hypothetical protein); AQU83651.1 (Type IV pilus modification protein PilV); AQU83652.1 (Type IV pilin); AQU83654.1 (Peptidylprolyl isomerase); lspA (Signal peptidase II); murJ (Murein biosynthesis integral membrane protein MurJ); AQU84280.1 (ATP-dependent protease); AQU84867.1 (Hypothetical protein)
Mixed, incl. Pilus assembly, and Horizontal gene transfer: AQU82050.1 (YraN family protein); AQU82076.1 (DNA internalization-related competence protein ComEC/Rec2); AQU82098.1 (Pilus assembly protein PilZ); B2G49_05870 (Transposase); AQU82286.1 (Amidophosphoribosyltransferase); AQU82339.1 (Prepilin peptidase); AQU82340.1 (Type II secretion system protein F); AQU82341.1 (Type IV-A pilus assembly ATPase PilB); AQU82342.1 (Hypothetical protein); AQU82968.1 (Competence protein ComEA); AQU83040.1 (Diguanylate phosphodiesterase, EAL domain protein); AQU83400.1 (Type II and III secretion system protein); AQU83401.1 (Pilus assembly protein PilP); AQU83402.1 (Pilus assembly protein PilO); AQU83403.1 (Fimbrial assembly protein); AQU83404.1 (Pilus assembly protein PilM); AQU83479.1 (DNA protecting protein DprA); AQU83480.1 (Peptidoglycan-binding protein); AQU84280.1 (ATP-dependent protease)
RNA catabolic process, and S1 domain: B2G49_01880 (Hypothetical protein); AQU81582.1 (ATP-dependent RNA helicase DbpA); AQU81666.1 (CoA pyrophosphatase); rnb (Exoribonuclease II); nnrD (Bifunctional ADP-dependent (S)-NAD(P)H-hydrate dehydratase/NAD(P)H-hyd); rne (Ribonuclease E); rhlE (ATP-dependent RNA helicase RhlE); AQU82774.1 (DEAD/DEAH box helicase); AQU82944.1 (ATP-dependent RNA helicase HrpA); rnd (Ribonuclease D); rnr (Ribonuclease R); rph (Ribonuclease PH); pnp (Polyribonucleotide nucleotidyltransferase)
Mixed, incl. Pilus assembly, and NolW-like: AQU82339.1 (Prepilin peptidase); AQU82340.1 (Type II secretion system protein F); AQU82341.1 (Type IV-A pilus assembly ATPase PilB); AQU82342.1 (Hypothetical protein); AQU83400.1 (Type II and III secretion system protein); AQU83401.1 (Pilus assembly protein PilP); AQU83402.1 (Pilus assembly protein PilO); AQU83403.1 (Fimbrial assembly protein); AQU83404.1 (Pilus assembly protein PilM); AQU83480.1 (Peptidoglycan-binding protein)
Type IV pilus, and Type IV pilus-dependent motility: AQU83400.1 (Type II and III secretion system protein); AQU83401.1 (Pilus assembly protein PilP); AQU83402.1 (Pilus assembly protein PilO); AQU83403.1 (Fimbrial assembly protein); AQU83404.1 (Pilus assembly protein PilM)
Horizontal gene transfer, and Subunit ChlI of Mg-chelatase: AQU82050.1 (YraN family protein); AQU82076.1 (DNA internalization-related competence protein ComEC/Rec2); AQU82286.1 (Amidophosphoribosyltransferase); AQU83479.1 (DNA protecting protein DprA); AQU84280.1 (ATP-dependent protease)
PNPase/RNase PH domain superfamily, and HRDC domain: rne (Ribonuclease E); rnd (Ribonuclease D); rnr (Ribonuclease R); rph (Ribonuclease PH); pnp (Polyribonucleotide nucleotidyltransferase)
Prokaryotic N-terminal methylation site, and Regulation of cell killing: trpS (tryptophan--tRNA ligase); AQU83649.1 (Hypothetical protein); AQU83650.1 (Hypothetical protein); AQU83651.1 (Type IV pilus modification protein PilV); AQU83652.1 (Type IV pilin); AQU84867.1 (Hypothetical protein)
Mixed, incl. Histone deacetylase domain, and DHHA1 domain: B2G49_04490 (Hypothetical protein); AQU82432.1 (GNAT family N-acetyltransferase); AQU82433.1 (Deacetylase); AQU82434.1 (Transcriptional regulator); AQU82462.1 (Helicase); AQU82463.1 (Hypothetical protein); AQU82464.1 (Chemotaxis protein MotB); AQU82465.1 (Hypothetical protein); AQU85135.1 (Hypothetical protein); AQU82669.1 (Hypothetical protein); AQU82898.1 (Histone deacetylase); AQU83140.1 (Hypothetical protein); AQU83274.1 (ABC transporter); alaS (alanine--tRNA ligase); AQU83437.1 (Class II histone deacetylase); AQU83438.1 (Acetylpolyamine amidohydrolase); AQU83439.1 (Ornithine cyclodeaminase); AQU83440.1 (Hypothetical protein); AQU83441.1 (AraC family transcriptional regulator); AQU85294.1 (Hypothetical protein); AQU84773.1 (Hypothetical protein); AQU84774.1 (Zinc chelation protein SecC); AQU84775.1 (Hypothetical protein); AQU84776.1 (Acetylpolyamine amidohydrolase); AQU84777.1 (Hypothetical protein); AQU84778.1 (Nuclease)
Mixed, incl. Histone deacetylase domain, and DHHA1 domain: B2G49_04490 (Hypothetical protein); AQU82432.1 (GNAT family N-acetyltransferase); AQU82433.1 (Deacetylase); AQU82434.1 (Transcriptional regulator); AQU82462.1 (Helicase); AQU82463.1 (Hypothetical protein); AQU82464.1 (Chemotaxis protein MotB); AQU82465.1 (Hypothetical protein); AQU85135.1 (Hypothetical protein); AQU82669.1 (Hypothetical protein); AQU82898.1 (Histone deacetylase); AQU83140.1 (Hypothetical protein); AQU83274.1 (ABC transporter); alaS (alanine--tRNA ligase); AQU83437.1 (Class II histone deacetylase); AQU83438.1 (Acetylpolyamine amidohydrolase); AQU83439.1 (Ornithine cyclodeaminase); AQU83440.1 (Hypothetical protein); AQU83441.1 (AraC family transcriptional regulator); AQU85294.1 (Hypothetical protein)
Mixed, incl. Histone deacetylase domain, and DHHA1 domain: B2G49_04490 (Hypothetical protein); AQU82432.1 (GNAT family N-acetyltransferase); AQU82433.1 (Deacetylase); AQU82434.1 (Transcriptional regulator); AQU82462.1 (Helicase); AQU82463.1 (Hypothetical protein); AQU82464.1 (Chemotaxis protein MotB); AQU82465.1 (Hypothetical protein); AQU85135.1 (Hypothetical protein); AQU82669.1 (Hypothetical protein); AQU82898.1 (Histone deacetylase); AQU83140.1 (Hypothetical protein); AQU83274.1 (ABC transporter); alaS (alanine--tRNA ligase); AQU85294.1 (Hypothetical protein)
Mixed, incl. DHHA1 domain, and Peptidase C39 family: AQU85135.1 (Hypothetical protein); AQU82669.1 (Hypothetical protein); AQU83140.1 (Hypothetical protein); alaS (alanine--tRNA ligase); AQU85294.1 (Hypothetical protein)
Mixed, incl. Histone deacetylase domain, and ATP-grasp domain: B2G49_04490 (Hypothetical protein); AQU82432.1 (GNAT family N-acetyltransferase); AQU82433.1 (Deacetylase); AQU82434.1 (Transcriptional regulator); AQU82898.1 (Histone deacetylase); AQU83274.1 (ABC transporter)
Histone deacetylase domain, and RutC family, YoaB-like: AQU83437.1 (Class II histone deacetylase); AQU83438.1 (Acetylpolyamine amidohydrolase); AQU83439.1 (Ornithine cyclodeaminase); AQU83440.1 (Hypothetical protein); AQU83441.1 (AraC family transcriptional regulator)
Mixed, incl. GIY-YIG endonuclease, and 5-3 exonuclease activity: AQU84773.1 (Hypothetical protein); AQU84774.1 (Zinc chelation protein SecC); AQU84775.1 (Hypothetical protein); AQU84776.1 (Acetylpolyamine amidohydrolase); AQU84777.1 (Hypothetical protein); AQU84778.1 (Nuclease)
Mixed, incl. Ubiquinone metabolic process, and Biotin metabolic process: cmoM (SAM-dependent methyltransferase); AQU81951.1 (16S rRNA methyltransferase); greB (Transcription elongation factor GreB); AQU81962.1 (Hypothetical protein); nudF (ADP-ribose diphosphatase); AQU81963.1 (Hypothetical protein); cpdA (Metallophosphoesterase); cmoB (tRNA 5-methoxyuridine(34)/uridine 5-oxyacetic acid(34) synthase CmoB); cmoA (carboxy-S-adenosyl-L-methionine synthase CmoA); AQU82146.1 (Hypothetical protein); AQU82147.1 (SAM-dependent methyltransferase); AQU82181.1 (SAM-dependent methyltransferase); AQU82208.1 (ABC-1 protein); AQU82349.1 (LOG family protein); AQU82362.1 (Hypothetical protein); ubiG (Bifunctional 3-demethylubiquinol 3-O-methyltransferase/2-polyprenyl-6-); ubiX (Aromatic acid decarboxylase); AQU82733.1 (Oxidase); AQU83010.1 (Haloacid dehalogenase); AQU85171.1 (Demethoxyubiquinone hydroxylase family protein); AQU83144.1 (Hypothetical protein); AQU83183.1 (SAM-dependent methyltransferase); AQU83418.1 (Monooxygenase); AQU85195.1 (DTW domain-containing protein); bioB (Biotin synthase BioB); bioF (8-amino-7-oxononanoate synthase); AQU85196.1 (Alpha/beta hydrolase); bioC (SAM-dependent methyltransferase); bioD (Dethiobiotin synthase); AQU83493.1 (Adenosylmethionine--8-amino-7-oxononanoate transaminase); ubiD (3-octaprenyl-4-hydroxybenzoate decarboxylase); AQU83858.1 (Sodium:proton antiporter); AQU83859.1 (Aspartate aminotransferase family protein); AQU83860.1 (Allantoate amidohydrolase and N-carbamoyl-L-amino acid amidohydrolase ); AQU83861.1 (Aldehyde dehydrogenase PuuC); AQU84043.1 (8-amino-7-oxononanoate synthase); cysZ (Sulfate transporter CysZ); ubiA (4-hydroxybenzoate polyprenyltransferase); ubiC (Chorismate lyase); AQU84415.1 (FAD-dependent oxidoreductase); AQU84416.1 (DNA-binding protein HU); AQU84417.1 (Hypothetical protein); AQU84527.1 (2-octaprenyl-6-methoxyphenyl hydroxylase); AQU84528.1 (2-octaprenyl-3-methyl-6-methoxy-1,4-benzoquinol hydroxylase); AQU84622.1 (MFS transporter); tatC (Twin arginine-targeting protein translocase TatC); tatB (Twin arginine-targeting protein translocase TatB); tatA (Sec-independent protein translocase TatA); ubiB (Ubiquinone biosynthesis regulatory protein kinase UbiB); AQU84989.1 (Hypothetical protein); ubiE (Bifunctional demethylmenaquinone methyltransferase/2-methoxy-6-polypre); AQU84991.1 (1-(5-phosphoribosyl)-5-((5- phosphoribosylamino)methylideneamino)imida)
Mixed, incl. Ubiquinone metabolic process, and Methyltransferase domain: cmoM (SAM-dependent methyltransferase); AQU81951.1 (16S rRNA methyltransferase); greB (Transcription elongation factor GreB); AQU81962.1 (Hypothetical protein); nudF (ADP-ribose diphosphatase); AQU81963.1 (Hypothetical protein); cpdA (Metallophosphoesterase); cmoB (tRNA 5-methoxyuridine(34)/uridine 5-oxyacetic acid(34) synthase CmoB); cmoA (carboxy-S-adenosyl-L-methionine synthase CmoA); AQU82146.1 (Hypothetical protein); AQU82147.1 (SAM-dependent methyltransferase); AQU82181.1 (SAM-dependent methyltransferase); AQU82208.1 (ABC-1 protein); AQU82349.1 (LOG family protein); AQU82362.1 (Hypothetical protein); ubiG (Bifunctional 3-demethylubiquinol 3-O-methyltransferase/2-polyprenyl-6-); ubiX (Aromatic acid decarboxylase); AQU82733.1 (Oxidase); AQU83010.1 (Haloacid dehalogenase); AQU85171.1 (Demethoxyubiquinone hydroxylase family protein); AQU83144.1 (Hypothetical protein); AQU83183.1 (SAM-dependent methyltransferase); AQU83418.1 (Monooxygenase); ubiD (3-octaprenyl-4-hydroxybenzoate decarboxylase); cysZ (Sulfate transporter CysZ); ubiA (4-hydroxybenzoate polyprenyltransferase); ubiC (Chorismate lyase); AQU84415.1 (FAD-dependent oxidoreductase); AQU84416.1 (DNA-binding protein HU); AQU84417.1 (Hypothetical protein); AQU84527.1 (2-octaprenyl-6-methoxyphenyl hydroxylase); AQU84528.1 (2-octaprenyl-3-methyl-6-methoxy-1,4-benzoquinol hydroxylase); AQU84622.1 (MFS transporter); tatC (Twin arginine-targeting protein translocase TatC); tatB (Twin arginine-targeting protein translocase TatB); tatA (Sec-independent protein translocase TatA); ubiB (Ubiquinone biosynthesis regulatory protein kinase UbiB); AQU84989.1 (Hypothetical protein); ubiE (Bifunctional demethylmenaquinone methyltransferase/2-methoxy-6-polypre); AQU84991.1 (1-(5-phosphoribosyl)-5-((5- phosphoribosylamino)methylideneamino)imida)
Ubiquinone metabolic process, and TAT protein transport complex: AQU82146.1 (Hypothetical protein); AQU82147.1 (SAM-dependent methyltransferase); AQU82181.1 (SAM-dependent methyltransferase); AQU82208.1 (ABC-1 protein); AQU82362.1 (Hypothetical protein); ubiG (Bifunctional 3-demethylubiquinol 3-O-methyltransferase/2-polyprenyl-6-); ubiX (Aromatic acid decarboxylase); AQU82733.1 (Oxidase); AQU85171.1 (Demethoxyubiquinone hydroxylase family protein); AQU83144.1 (Hypothetical protein); AQU83183.1 (SAM-dependent methyltransferase); AQU83418.1 (Monooxygenase); ubiD (3-octaprenyl-4-hydroxybenzoate decarboxylase); ubiA (4-hydroxybenzoate polyprenyltransferase); ubiC (Chorismate lyase); AQU84415.1 (FAD-dependent oxidoreductase); AQU84416.1 (DNA-binding protein HU); AQU84417.1 (Hypothetical protein); AQU84527.1 (2-octaprenyl-6-methoxyphenyl hydroxylase); AQU84528.1 (2-octaprenyl-3-methyl-6-methoxy-1,4-benzoquinol hydroxylase); tatC (Twin arginine-targeting protein translocase TatC); tatB (Twin arginine-targeting protein translocase TatB); tatA (Sec-independent protein translocase TatA); ubiB (Ubiquinone biosynthesis regulatory protein kinase UbiB); AQU84989.1 (Hypothetical protein); ubiE (Bifunctional demethylmenaquinone methyltransferase/2-methoxy-6-polypre); AQU84991.1 (1-(5-phosphoribosyl)-5-((5- phosphoribosylamino)methylideneamino)imida)
Ubiquinone metabolic process, and TAT protein transport complex: AQU82146.1 (Hypothetical protein); AQU82147.1 (SAM-dependent methyltransferase); AQU82181.1 (SAM-dependent methyltransferase); AQU82208.1 (ABC-1 protein); ubiG (Bifunctional 3-demethylubiquinol 3-O-methyltransferase/2-polyprenyl-6-); ubiX (Aromatic acid decarboxylase); AQU82733.1 (Oxidase); AQU85171.1 (Demethoxyubiquinone hydroxylase family protein); AQU83144.1 (Hypothetical protein); AQU83183.1 (SAM-dependent methyltransferase); AQU83418.1 (Monooxygenase); ubiD (3-octaprenyl-4-hydroxybenzoate decarboxylase); AQU84527.1 (2-octaprenyl-6-methoxyphenyl hydroxylase); AQU84528.1 (2-octaprenyl-3-methyl-6-methoxy-1,4-benzoquinol hydroxylase); tatC (Twin arginine-targeting protein translocase TatC); tatB (Twin arginine-targeting protein translocase TatB); tatA (Sec-independent protein translocase TatA); ubiB (Ubiquinone biosynthesis regulatory protein kinase UbiB); AQU84989.1 (Hypothetical protein); ubiE (Bifunctional demethylmenaquinone methyltransferase/2-methoxy-6-polypre); AQU84991.1 (1-(5-phosphoribosyl)-5-((5- phosphoribosylamino)methylideneamino)imida)
Ubiquinone metabolic process, and TAT protein transport complex: AQU82208.1 (ABC-1 protein); ubiG (Bifunctional 3-demethylubiquinol 3-O-methyltransferase/2-polyprenyl-6-); ubiX (Aromatic acid decarboxylase); AQU85171.1 (Demethoxyubiquinone hydroxylase family protein); AQU83418.1 (Monooxygenase); ubiD (3-octaprenyl-4-hydroxybenzoate decarboxylase); AQU84527.1 (2-octaprenyl-6-methoxyphenyl hydroxylase); AQU84528.1 (2-octaprenyl-3-methyl-6-methoxy-1,4-benzoquinol hydroxylase); tatC (Twin arginine-targeting protein translocase TatC); tatB (Twin arginine-targeting protein translocase TatB); tatA (Sec-independent protein translocase TatA); ubiB (Ubiquinone biosynthesis regulatory protein kinase UbiB); AQU84989.1 (Hypothetical protein); ubiE (Bifunctional demethylmenaquinone methyltransferase/2-methoxy-6-polypre); AQU84991.1 (1-(5-phosphoribosyl)-5-((5- phosphoribosylamino)methylideneamino)imida)
Ubiquinone biosynthesis hydroxylase UbiH/COQ6, and Quinone cofactor methyltransferase activity: ubiG (Bifunctional 3-demethylubiquinol 3-O-methyltransferase/2-polyprenyl-6-); AQU85171.1 (Demethoxyubiquinone hydroxylase family protein); AQU83418.1 (Monooxygenase); AQU84527.1 (2-octaprenyl-6-methoxyphenyl hydroxylase); AQU84528.1 (2-octaprenyl-3-methyl-6-methoxy-1,4-benzoquinol hydroxylase); ubiE (Bifunctional demethylmenaquinone methyltransferase/2-methoxy-6-polypre)
TAT protein transport complex, and ABC1 atypical kinase-like domain: tatC (Twin arginine-targeting protein translocase TatC); tatB (Twin arginine-targeting protein translocase TatB); tatA (Sec-independent protein translocase TatA); ubiB (Ubiquinone biosynthesis regulatory protein kinase UbiB); AQU84989.1 (Hypothetical protein)
Methyltransferase type 11, and Oxidoreductase activity, acting on diphenols and related substances as donors, oxygen as acceptor: AQU82146.1 (Hypothetical protein); AQU82147.1 (SAM-dependent methyltransferase); AQU82181.1 (SAM-dependent methyltransferase); AQU82733.1 (Oxidase); AQU83144.1 (Hypothetical protein); AQU83183.1 (SAM-dependent methyltransferase)
Mixed, incl. Ubiquinone biosynthesis, and DNA condensation: AQU82362.1 (Hypothetical protein); ubiA (4-hydroxybenzoate polyprenyltransferase); ubiC (Chorismate lyase); AQU84415.1 (FAD-dependent oxidoreductase); AQU84416.1 (DNA-binding protein HU); AQU84417.1 (Hypothetical protein)
RNA helicase activity, and Potassium: AQU81582.1 (ATP-dependent RNA helicase DbpA); AQU81666.1 (CoA pyrophosphatase); nnrD (Bifunctional ADP-dependent (S)-NAD(P)H-hydrate dehydratase/NAD(P)H-hyd); rhlE (ATP-dependent RNA helicase RhlE); AQU82774.1 (DEAD/DEAH box helicase)
Mixed, incl. Methyltransferase domain, and cAMP: cmoM (SAM-dependent methyltransferase); AQU81951.1 (16S rRNA methyltransferase); greB (Transcription elongation factor GreB); AQU81962.1 (Hypothetical protein); nudF (ADP-ribose diphosphatase); AQU81963.1 (Hypothetical protein); cpdA (Metallophosphoesterase); cmoB (tRNA 5-methoxyuridine(34)/uridine 5-oxyacetic acid(34) synthase CmoB); cmoA (carboxy-S-adenosyl-L-methionine synthase CmoA); AQU82349.1 (LOG family protein); AQU83010.1 (Haloacid dehalogenase); cysZ (Sulfate transporter CysZ); AQU84622.1 (MFS transporter)
Mixed, incl. cAMP, and LOG family: greB (Transcription elongation factor GreB); AQU81962.1 (Hypothetical protein); nudF (ADP-ribose diphosphatase); AQU81963.1 (Hypothetical protein); cpdA (Metallophosphoesterase); AQU82349.1 (LOG family protein); AQU83010.1 (Haloacid dehalogenase)
Methyltransferase domain, and Cysteine biosynthesis: cmoM (SAM-dependent methyltransferase); AQU81951.1 (16S rRNA methyltransferase); cmoB (tRNA 5-methoxyuridine(34)/uridine 5-oxyacetic acid(34) synthase CmoB); cmoA (carboxy-S-adenosyl-L-methionine synthase CmoA); cysZ (Sulfate transporter CysZ)
